One subsystem of Gut microbiome atlas model msp_0704, a genome-scale metabolic model of unclassified Clostridiales 5 (metagenomic species pangenome msp_0704): 6 reactions.
The model file names no subsystems; reactions are grouped by the subsystem or pathway that their identifiers have in BiGG, VMH, KEGG or MetaCyc, so a group may be only a fragment of its pathway.

1. N-Formylanthranilate amidohydrolase, EC 3.5.1.9
   H2O + Formylanthranilate ⇌ Formate + H+ + Anthranilate  (cytosol)

2. N-Formyl-L-kynurenine amidohydrolase, EC 3.5.1.9
   H2O + N-Formylkynurenine ⇌ Formate + H+ + L-Kynurenine  (cytosol)

3. Aryl-formylamine amidohydrolase, EC 3.5.1.9
   H2O + 5-Hydroxy-N-formylkynurenine ⇌ Formate + H+ + 5-Hydroxykynurenine  (cytosol)

4. 3-Indoleacetonitrile aminohydrolase, EC 3.5.5.1
   2 H2O + 3-Indoleacetonitrile ⇌ NH3 + Indoleacetate  (cytosol)

5. Indole-3-acetamide amidohydrolase, EC 3.5.1.4
   H2O + Indole-3-acetamide → NH3 + Indoleacetate  (cytosol)

6. 2-Amino-3-carboxymuconate semialdehyde carboxy-lyase, EC 4.1.1.45
   2 H+ + 2-Amino-3-carboxymuconate semialdehyde ⇌ CO2 + 2-Aminomuconate semialdehyde  (cytosol)

Subsystem: Tryptophan metabolism